L-leucine biosynthesis in Qipengyuania soli

Class: Amino-acid biosynthesis. Proteins placed by automatic annotation (unreviewed entries).

Sub-pathway: L-leucine from 3-methyl-2-oxobutanoate
Step 1 of 4: 2-isopropylmalate synthase (EC 2.3.3.13). Genes: leuA (IRL76_04880, A0A7S8F646)
  3-methyl-2-oxobutanoate + acetyl-CoA + H2O = (2S)-2-isopropylmalate + CoA + H(+) [RHEA:21524]
Step 2 of 4: 3-isopropylmalate dehydratase (EC 4.2.1.33). Genes: leuC (IRL76_09375, A0A7S8F1I2), leuD (IRL76_09390, A0A7S8F2S8)
  (2R,3S)-3-isopropylmalate = (2S)-2-isopropylmalate [RHEA:32287]
Step 3 of 4: 3-isopropylmalate dehydrogenase (EC 1.1.1.85). Genes: leuB (IRL76_07935, A0A7S8ISC0)
  (2R,3S)-3-isopropylmalate + NAD(+) = 4-methyl-2-oxopentanoate + CO2 + NADH [RHEA:32271]
Step 4 of 4: branched-chain-amino-acid transaminase (EC 2.6.1.42). Genes: IRL76_04245 (A0A7S8IVE2)
  L-isoleucine + 2-oxoglutarate = (S)-3-methyl-2-oxopentanoate + L-glutamate [RHEA:24801]
  L-leucine + 2-oxoglutarate = 4-methyl-2-oxopentanoate + L-glutamate [RHEA:18321]
  L-valine + 2-oxoglutarate = 3-methyl-2-oxobutanoate + L-glutamate [RHEA:24813]
